L-arginine biosynthesis in Marisediminitalea aggregata

Class: Amino-acid biosynthesis. Proteins placed by automatic annotation (unreviewed entries).

Sub-pathway: N(2)-acetyl-L-ornithine from L-glutamate
Step 1 of 4: amino-acid N-acetyltransferase (EC 2.3.1.1). Genes: argA (SAMN05216361_3380, A0A1M5NWE9)
  L-glutamate + acetyl-CoA = N-acetyl-L-glutamate + CoA + H(+) [RHEA:24292]
Step 2 of 4: acetylglutamate kinase (EC 2.7.2.8). Genes: argB (SAMN05216361_3384, A0A1M5NWV5)
  N-acetyl-L-glutamate + ATP = N-acetyl-L-glutamyl 5-phosphate + ADP [RHEA:14629]
Step 3 of 4: N-acetyl-gamma-glutamyl-phosphate reductase (EC 1.2.1.38). Genes: argC (SAMN05216361_3385, A0A1M5NWS0)
  N-acetyl-L-glutamate 5-semialdehyde + phosphate + NADP(+) = N-acetyl-L-glutamyl 5-phosphate + NADPH + H(+) [RHEA:21588]
Step 4 of 4: acetylornithine transaminase (EC 2.6.1.11). Genes: argD (SAMN05216361_3350, A0A1M5NUG3)
  N(2)-acetyl-L-ornithine + 2-oxoglutarate = N-acetyl-L-glutamate 5-semialdehyde + L-glutamate [RHEA:18049]

Sub-pathway: carbamoyl phosphate from bicarbonate
Step 1 of 1: carbamoyl-phosphate synthase (glutamine-hydrolyzing) (EC 6.3.5.5). Genes: carA (SAMN05216361_2286, A0A1M5JWT4)
  hydrogencarbonate + L-glutamine + 2 ATP + H2O = carbamoyl phosphate + L-glutamate + 2 ADP + phosphate + 2 H(+) [RHEA:18633]
  L-glutamine + H2O = L-glutamate + NH4(+) [RHEA:15889]
Step 1 of 1: carbamoyl-phosphate synthase (glutamine-hydrolyzing) (EC 6.3.5.5); carbamoyl-phosphate synthase (ammonia) (EC 6.3.4.16). Genes: carB (SAMN05216361_2285, A0A1M5JXA1)
  hydrogencarbonate + L-glutamine + 2 ATP + H2O = carbamoyl phosphate + L-glutamate + 2 ADP + phosphate + 2 H(+) [RHEA:18633]
  hydrogencarbonate + NH4(+) + 2 ATP = carbamoyl phosphate + 2 ADP + phosphate + 2 H(+) [RHEA:18029]

Sub-pathway: L-arginine from L-ornithine and carbamoyl phosphate
Step 2 of 3: argininosuccinate synthase (EC 6.3.4.5). Genes: argG (SAMN05216361_3382, A0A1M5NWR9)
  L-citrulline + L-aspartate + ATP = 2-(N(omega)-L-arginino)succinate + AMP + diphosphate + H(+) [RHEA:10932]
Step 3 of 3: argininosuccinate lyase (EC 4.3.2.1); amino-acid N-acetyltransferase (EC 2.3.1.1). Genes: argH (SAMN05216361_3381, A0A1M5NWM0)
  2-(N(omega)-L-arginino)succinate = fumarate + L-arginine [RHEA:24020]
  L-glutamate + acetyl-CoA = N-acetyl-L-glutamate + CoA + H(+) [RHEA:24292]

Not placed at a step:
Other members. Genes: argR (SAMN05216361_4212, A0A1M5RS71)
